Gut microbiome atlas model msp_0018: Porphyrin and chlorophyll metabolism
Organism: Eisenbergiella massiliensis (metagenomic species pangenome msp_0018)
41 reactions.
The model file names no subsystems; reactions are grouped by the subsystem or pathway that their identifiers have in BiGG, VMH, KEGG or MetaCyc, so a group may be only a fragment of its pathway.

reaction | equation | compartment | EC | gene rule | PMID
5-Aminolevulinate hydro-lyase(adding 5-aminolevulinate and | 2 5-Aminolevulinate → 2 H2O + H+ + Porphobilinogen | cytosol | 4.2.1.24 | - | -
Porphobilinogen ammonia-lyase (polymerizing) | H2O + 4 Porphobilinogen → 4 NH3 + Hydroxymethylbilane | cytosol | 2.5.1.61, 4.3.1.8 | - | -
Hydroxymethylbilane hydro-lyase(cyclizing) | Hydroxymethylbilane ⇌ H2O + UroporphyrinogenIII | cytosol | 4.2.1.75 | - | -
S-Adenosyl-L-methionine:uroporphyrin-III C-methyltransferase | 2 S-Adenosyl-L-methionine + UroporphyrinogenIII ⇌ 2 S-Adenosyl-homocysteine + 2 H+ + Precorrin 2 | cytosol | 2.1.1.107 | - | -
S-Adenosyl-L-methionine:1-precorrin-6Y C5,15-methyltransferase | 2 S-Adenosyl-L-methionine + Precorrin 6B ⇌ CO2 + 2 S-Adenosyl-homocysteine + 2 H+ + Precorrin 8 | cytosol | 2.1.1.132 | - | -
S-Adenosyl-L-methionine:precorrin-3B C17-methyltransferase | S-Adenosyl-L-methionine + Precorrin 3B ⇌ S-Adenosyl-homocysteine + 2 H+ + Precorrin 4 | cytosol | 2.1.1.131 | - | -
S-adenosyl-L-methionine:precorrin-4 C11 methyltransferase | S-Adenosyl-L-methionine + Precorrin 4 ⇌ S-Adenosyl-homocysteine + H+ + Precorrin 5 | cytosol | 2.1.1.133 | - | -
precorrin-3B C17-methyltransferase | S-Adenosyl-L-methionine + Cobalt-precorrin 3 ⇌ S-Adenosyl-homocysteine + H+ + Cobalt-precorrin 4 | cytosol | 2.1.1.131 | - | -
cobalt-precorrin-4 methyltransferase | S-Adenosyl-L-methionine + Cobalt-precorrin 4 ⇌ S-Adenosyl-homocysteine + Cobalt-precorrin 5 | cytosol | 2.1.1.133 | - | -
rxn07587 | S-Adenosyl-homocysteine + H+ + Cobalt-precorrin 6 → S-Adenosyl-L-methionine + Cobalt-precorrin 5B | cytosol | 2.1.1.195 | - | -
coproporphyrinogen-III:S-adenosyl-L-methionine | 2 S-Adenosyl-L-methionine + CoproporphyrinogenIII ⇌ 2 CO2 + 2 L-Methionine + ProtoporphyrinogenIX + 2 5'-Deoxyadenosine | cytosol | 1.3.99.22 | - | -
rxn07586 | H+ + Acetaldehyde + Cobalt-precorrin 5B → H2O + Cobalt-precorrin 5 | cytosol | 3.7.1.12 | - | -
Precorrin 8X 11,12-methylmutase | H+ + Precorrin 8 ⇌ Hydrogenobyrinate | cytosol | 5.4.1.2 | - | -
rxn06887 | 2 H2O + 2 ATP + 2 L-Glutamine + Hydrogenobyrinate ⇌ 2 ADP + 2 Phosphate + 2 L-Glutamate + 2 H+ + Hydrogenobyrinate diamide | cytosol | 6.3.5.9 | - | -
adenosylcobyric acid synthase (glutamine-hydrolysing) | 4 H2O + 4 ATP + 4 L-Glutamine + Adenosyl cobyrinate diamide ⇌ 4 ADP + 4 Phosphate + 4 L-Glutamate + 4 H+ + Adenosylcobyric acid | cytosol | 6.3.5.10 | - | -
L-Glutamate:tRNA(Glu) ligase (AMP-forming) | ATP + L-Glutamate + H+ + tRNA-Glu → PPi + AMP + L-Glutamyl-tRNA-Glu | cytosol | 6.1.1.17, 6.1.1.24 | - | -
L-glutamate-semialdehyde: NADP+ | NADPH + H+ + L-Glutamyl-tRNA-Glu ⇌ NADP + L-Glutamate1-semialdehyde + tRNA-Glu | cytosol | 1.2.1.70 | - | -
(S)-4-Amino-5-oxopentanoate 4,5-aminomutase | 5-Aminolevulinate ⇌ L-Glutamate1-semialdehyde | cytosol | 5.4.3.8 | - | -
rxn06979 | 2 H2O + 2 ATP + 2 L-Glutamine + Cobyrinate ⇌ 2 ADP + 2 Phosphate + 2 L-Glutamate + 2 H+ + Cob(II)yrinate diamide | cytosol | 6.3.1.- | - | -
adenosylcobyric acid:(R)-1-aminopropan-2-yl phosphate ligase | ATP + (R)-1-Aminopropan-2-yl phosphate + Adenosylcobyric acid ⇌ ADP + Phosphate + 2 H+ + Adenosyl cobinamide phosphate | cytosol | 6.3.1.10 | - | -
Adenosyl cobinamide kinase | ADP + H+ + Adenosyl cobinamide phosphate → ATP + Adenosyl cobinamide | cytosol | 2.7.1.156 | - | -
ATP:cobinamide Cobeta-adenosyltransferase | Triphosphate + Adenosyl cobinamide → ATP + Cobinamide | cytosol | 2.5.1.17 | - | -
adenosylcobyric acid:(R)-1-aminopropan-2-ol ligase (ADP-forming) | ADP + Phosphate + H+ + Adenosyl cobinamide → ATP + 1-Aminopropan-2-ol + Adenosylcobyric acid | cytosol | 6.3.1.10 | - | -
Adenosyl cobinamide phosphate guanyltransferase | GTP + H+ + Adenosyl cobinamide phosphate ⇌ PPi + Adenosylcobinamide-GDP | cytosol | 2.7.7.62 | - | -
Adenosylcobalamin 5'-phosphate synthase | alpha-Ribazole + Adenosylcobinamide-GDP ⇌ GMP + Calomide | cytosol | 2.7.8.26 | - | -
cob(I)alamin adenosyltransferase | ATP + Cbl ⇌ Calomide + Triphosphate | cytosol | 2.5.1.17 | - | -
ATP:cob(I)yrinic acid-a,c-diamide Cobeta-adenosyltransferase | Triphosphate + Adenosyl cobyrinate diamide → ATP + Cob(I)yrinate diamide | cytosol | 2.5.1.17 | - | -
rxn04413 | GDP + H+ + Adenosyl cobinamide phosphate → GTP + Adenosyl cobinamide | cytosol | 2.7.1.156 | - | -
Uroporphyrinogen-III carboxy-lyase | 4 H+ + UroporphyrinogenIII ⇌ 4 CO2 + CoproporphyrinogenIII | cytosol | 4.1.1.37 | - | -
Bilirubin:oxygen oxidoreductase | O2 + 2 Bilirubin → 2 H2O + 2 Biliverdin | cytosol | 1.3.3.5 | - | -
S-Adenosyl-L-methionine:uroporphyrin-III C-methyltransferase | 2 H+ + Siroheme → Sirohydrochlorin + Fe2+ | cytosol | 4.99.1.4 | - | -
S-Adenosyl-L-methionine:uroporphyrin-III C-methyltransferase | NADH + H+ + Sirohydrochlorin → NAD + Precorrin 2 | cytosol | 1.3.1.76, 2.1.1.107 | - | -
Fe(II):oxygen oxidoreductase | O2 + 4 H+ + 4 Fe2+ → 2 H2O + 4 fe3 | cytosol | 1.16.3.1 | - | -
Nicotinate-nucleotide:dimethylbenzimidazole | Nicotinate ribonucleotide + Dimethylbenzimidazole ⇌ H+ + Niacin + alpha-Ribazole 5'-phosphate | cytosol | 2.4.2.21 | - | -
alpha-ribazole 5-phosphate phosphatase | H2O + alpha-Ribazole 5'-phosphate → Phosphate + H+ + alpha-Ribazole | cytosol | 3.1.3.73 | - | -
Uroporphyrinogen I carboxy-lyase | 4 H+ + UroporphyrinogenI ⇌ 4 CO2 + CoproporphyrinogenI | cytosol | 4.1.1.37 | - | -
precorrin-6Y:NADP+ oxidoreductase | NADP + Precorrin 6B ⇌ NADPH + H+ + Precorrin 6A | cytosol | 1.3.1.54 | - | -
sirohydrochlorin cobalt-lyase | Cobalt-precorrin 2 → 2 H+ + Co2+ + Sirohydrochlorin | cytosol | 4.99.1.3 | - | -
precorrin-6A reductase | NADPH + H+ + Cobalt-precorrin 6 ⇌ NADP + Cobalt-precorrin 6B | cytosol | 1.3.1.54 | - | -
precorrin-8X methylmutase | Cobalt-precorrin 8 ⇌ Cobyrinate | cytosol | 5.4.1.2 | - | -
L-threonine-O-3-phosphate carboxy-lyase | H+ + L-Threonine phosphate → CO2 + (R)-1-Aminopropan-2-yl phosphate | cytosol | 4.1.1.81 | - | -